Transcription-Coupled Nucleotide Excision Repair (TC-NER)

Organism: Drosophila melanogaster
Source: Reactome R-DME-6781827; GO: transcription-coupled nucleotide-excision repair (GO:0006283)

Inferred computationally, by protein orthology, from the curated human pathway; names of forms and residue numbers follow that pathway's proteins.

Part of: Nucleotide Excision Repair
Sub-pathways:
- Formation of TC-NER Pre-Incision Complex (followed by: Dual incision in TC-NER)
- Dual incision in TC-NER (followed by: Gap-filling DNA repair synthesis and ligation in TC-NER)
- Gap-filling DNA repair synthesis and ligation in TC-NER

References, PMID: 3466163, 19023283, 11823795, 24954209, 23906714

Members (sub-pathways included) (63): CG11839, CG31368, CG8142, CG9667, CSN1b, CSN3, CSN4, CSN5, CSN6, CSN7, CSN8, Cdk7, Chrac-14, Cul4, CycH, DNAlig1, DNAlig3, Ercc1, Gnf1, Mat1, PCNA, PolE1, PolE2, PolE4, Polr2A, Polr2B, Polr2C, Polr2D, Polr2E, Polr2F, Polr2G, Polr2H, Polr2I, Polr2J, Polr2K, Polr2L, Prp19, RPA2, RPA3, RfC3, RfC38, RfC4, Roc1a, RpL40, RpS27A, Ssl1, TfIIS, Tfb1, Tfb4, Tfb5, Ubi-p5E, Ubi-p63E, Usp7, XRCC1, Xpac, Xpd, alien, cyp33, fand, hay, mei-9, mrn, pic